Glycine and Serine Metabolism in Sanguibacter suarezii NBRC 16159
Subsystem of EMBL GEMs Sanguibacter suarezii NBRC 16159, a genome-scale metabolic model of Sanguibacter suarezii NBRC 16159. It holds 9 reactions and 10 genes.
The model file names no subsystems; reactions are grouped by the subsystem or pathway that their identifiers have in BiGG, VMH, KEGG or MetaCyc, so a group may be only a fragment of its pathway.

1. D-serine dehydrogenase (DSERDHr)
   NADP+ + D-Serine <=> 2-Aminomalonate semialdehyde + H+ + NADPH  (cytosol)
   Genes: WP_066463671.1

2. L-serine dehydrogenase (LSERDHr), EC 1.1.1.276
   NADP+ + L-Serine <=> 2-Aminomalonate semialdehyde + H+ + NADPH  (cytosol)
   Genes: WP_066463671.1

3. Glycerate kinase (GLYCK2), EC 2.7.1.31
   ATP + (R)-Glycerate => D-Glycerate 2-phosphate + ADP + H+  (cytosol)
   Genes: WP_066461456.1

4. Phosphoglycerate dehydrogenase (PGCD), EC 1.1.1.95
   3-Phospho-D-glycerate + NAD+ => 3-Phosphohydroxypyruvate + H+ + NADH  (cytosol)
   Genes: WP_066461388.1 or WP_066463479.1

5. Phosphoserine transaminase (PSERT), EC 2.6.1.52
   3-Phosphohydroxypyruvate + L-Glutamate => 2-Oxoglutarate + O-Phospho-L-serine  (cytosol)
   Genes: WP_083942281.1

6. Phosphoserine phosphatase (L-serine) (PSP_L), EC 3.1.3.3
   H2O + O-Phospho-L-serine => Phosphate + L-Serine  (cytosol)
   Genes: WP_083942051.1 or WP_083942357.1

7. Glycine hydroxymethyltransferase, reversible (GHMT2r), EC 2.1.2.1
   L-Serine + 5,6,7,8-Tetrahydrofolate <=> Glycine + H2O + 5,10-Methylenetetrahydrofolate  (cytosol)
   Genes: WP_066464342.1

8. L-serine deaminase (SERD_L), EC 4.3.1.19
   L-Serine => Ammonium + Pyruvate  (cytosol)
   Genes: WP_066465228.1

9. L-threonine dehydrogenase (THRD), EC 1.1.1.103
   NAD+ + L-Threonine => L-2-Amino-3-oxobutanoate + H+ + NADH  (cytosol)
   Genes: WP_066461389.1